Tetrahydrofolylpolyglutamate biosynthesis in Byssothecium circinans

Class: Cofactor biosynthesis. Proteins placed by automatic annotation (unreviewed entries).

Member: tetrahydrofolate synthase (EC 6.3.2.17). Genes: CC80DRAFT_520240 (A0A6A5TCH2), CC80DRAFT_523033 (A0A6A5UCM7)
  (6S)-5,6,7,8-tetrahydrofolyl-(gamma-L-Glu)(n) + L-glutamate + ATP = (6S)-5,6,7,8-tetrahydrofolyl-(gamma-L-Glu)(n+1) + ADP + phosphate + H(+) [RHEA:10580]
Other members. Genes: CC80DRAFT_536039 (A0A6A5TUL3)
